Organism: Psychroflexus aurantiacus. Proteins placed by automatic annotation (unreviewed entries).

Sub-pathway: D-glyceraldehyde 3-phosphate and acetaldehyde from 2-deoxy-alpha-D-ribose 1-phosphate
Step 2 of 2: deoxyribose-phosphate aldolase (EC 4.1.2.4). Genes: deoC (G3567_09230, A0A6B3R5M9)
  2-deoxy-D-ribose 5-phosphate = D-glyceraldehyde 3-phosphate + acetaldehyde [RHEA:12821]

Pathway: 2-deoxy-D-ribose 1-phosphate degradation (carbohydrate degradation) in Psychroflexus aurantiacus.
